# Predicted complex NCOA1-SPX-STAT6-VWC2L
Organism: Homo sapiens
Complex Portal accession: CPX-22115

Components:
1. VWC2L (von Willebrand factor C domain-containing protein 2-like, UniProt B2RUY7)
2. STAT6 (Signal transducer and activator of transcription 6, UniProt P42226)
3. NCOA1 (Nuclear receptor coactivator 1, UniProt Q15788)
4. SPX (Spexin, UniProt Q9BT56)

hu.MAP: huMAP3_12920.1
Evidence: machine learning method evidence used in automatic assertion (ECO:0008004)